Gut microbiome atlas model msp_0491: D-Glutamine and D-glutamate metabolism
Organism: unclassified Clostridiales 4 (metagenomic species pangenome msp_0491)
4 reactions.
The model file names no subsystems; reactions are grouped by the subsystem or pathway that their identifiers have in BiGG, VMH, KEGG or MetaCyc, so a group may be only a fragment of its pathway.

reaction | equation | compartment | EC | gene rule | PMID
rxn00193: L-Glutamate racemase | L-Glutamate ⇌ D-Glutamate | cytosol | 5.1.1.3 | - | -
rxn02008: UDP-N-acetylmuramoyl-L-alanine:D-glutamate ligase(ADP-forming) | ATP + D-Glutamate + UDP-N-acetylmuramoyl-L-alanine → ADP + Phosphate + H+ + UDP-N-acetylmuramoyl-L-alanyl-D-glutamate | cytosol | 6.3.2.9 | - | -
rxn01153: D-Glutamine amidohydrolase | H2O + D-Glutamine → NH3 + D-Glutamate | cytosol | 3.5.1.2, 3.5.1.35, 3.5.1.38 | - | -
rxn02286: UDP-N-acetylmuramate:L-alanine ligase (ADP-forming) | ATP + L-Alanine + UDP-MurNAc → ADP + Phosphate + H+ + UDP-N-acetylmuramoyl-L-alanine | cytosol | 6.3.2.8 | - | -